# Bacterial chemotaxis - Paludibacter propionicigenes
KEGG pathway ppn02030
Organism: Paludibacter propionicigenes (Prokaryotes > Bacteria > Bacteroidota > Paludibacter)
The steps and any description are KEGG's general ones. This genome's genes are matched to them by orthology.
Class: Cellular Processes > Cell motility

[Interactions and regulation (reference wiring, genes placed by orthology)]
* D-Ribose activates Palpr_2251 [rbsB].

[Genes]
* Palpr_2251: periplasmic binding protein/LacI transcriptional regulator [K10439]
* Palpr_2169: MCP methyltransferase, CheR-type [K00575; EC 2.1.1.80]
* Palpr_2847: OmpA/MotB domain protein [K02557]
